One subsystem of EMBL GEMs Pseudovibrio ascidiaceicola DSM 16392, a genome-scale metabolic model of Pseudovibrio ascidiaceicola DSM 16392: 16 reactions and 17 genes.
The model file names no subsystems; reactions are grouped by the subsystem or pathway that their identifiers have in BiGG, VMH, KEGG or MetaCyc, so a group may be only a fragment of its pathway.

1. Allantoate amidinohydrolase  reversible, EC 3.5.3.4
   Allantoate + H2O ⇌ (-)-Ureidoglycolate + Urea  (cytosol)

2. Phosphoribosylpyrophosphate synthetase, EC 2.7.6.1
   ATP + Alpha-D-Ribose 5-phosphate ⇌ AMP + H+ + 5-Phospho-alpha-D-ribose 1-diphosphate  (cytosol)
   Genes: WP_093518242.1

3. ATP phosphoribosyltransferase, EC 2.4.2.17
   ATP + 5-Phospho-alpha-D-ribose 1-diphosphate → Diphosphate + 1-(5-Phosphoribosyl)-ATP  (cytosol)
   Genes: WP_093517578.1

4. Phosphoribosyl-ATP pyrophosphatase, EC 3.6.1.31
   H2O + 1-(5-Phosphoribosyl)-ATP → H+ + Diphosphate + 1-(5-Phosphoribosyl)-AMP  (cytosol)
   Genes: WP_057463034.1 or WP_093521418.1

5. Phosphoribosyl-AMP cyclohydrolase, EC 3.5.4.19
   H2O + 1-(5-Phosphoribosyl)-AMP → 1-(5-Phosphoribosyl)-5-[(5-phosphoribosylamino)methylideneamino]imidazole-4-carboxamide  (cytosol)
   Genes: WP_057463034.1 or WP_093521418.1

6. 1-(5-phosphoribosyl)-5-[(5-phosphoribosylamino)methylideneamino)imidazole-4-carboxamide isomerase, EC 5.3.1.16
   1-(5-Phosphoribosyl)-5-[(5-phosphoribosylamino)methylideneamino]imidazole-4-carboxamide ⇌ 5-[(5-phospho-1-deoxyribulos-1-ylamino)methylideneamino]-1-(5-phosphoribosyl)imidazole-4-carboxamide  (cytosol)
   Genes: WP_093516512.1

7. Imidazole-glycerol-3-phosphate synthase, EC 4.1.3.-
   L-Glutamine + 5-[(5-phospho-1-deoxyribulos-1-ylamino)methylideneamino]-1-(5-phosphoribosyl)imidazole-4-carboxamide → 5-Amino-1-(5-Phospho-D-ribosyl)imidazole-4-carboxamide + D-erythro-1-(Imidazol-4-yl)glycerol 3-phosphate + L-Glutamate + H+  (cytosol)
   Genes: WP_057463033.1 and WP_093516514.1

8. Imidazoleglycerol-phosphate dehydratase, EC 4.2.1.19
   D-erythro-1-(Imidazol-4-yl)glycerol 3-phosphate → H2O + 3-(Imidazol-4-yl)-2-oxopropyl phosphate  (cytosol)
   Genes: WP_008548769.1

9. Histidinol-phosphate transaminase, EC 2.6.1.9
   L-Glutamate + 3-(Imidazol-4-yl)-2-oxopropyl phosphate → 2-Oxoglutarate + L-Histidinol phosphate  (cytosol)
   Genes: WP_093516688.1

10. Histidinol-phosphatase, EC 3.1.3.15
   H2O + L-Histidinol phosphate → L-Histidinol + Phosphate  (cytosol)
   Genes: WP_057461997.1

11. Histidinol dehydrogenase, EC 1.1.1.23
   H2O + L-Histidinol + 2 NAD+ → 3 H+ + L-Histidine + 2 NADH  (cytosol)
   Genes: WP_093517169.1

12. Histidase r, EC 4.3.1.3
   L-Histidine → Ammonium + Urocanate  (cytosol)
   Genes: WP_093519069.1

13. Urocanase, EC 4.2.1.49
   H2O + Urocanate → 4-Imidazolone-5-propanoate  (cytosol)
   Genes: WP_093519073.1

14. Imidazolonepropionase, EC 3.5.2.7
   H2O + 4-Imidazolone-5-propanoate → H+ + N-Formimidoyl-L-glutamate  (cytosol)
   Genes: WP_093519067.1

15. FORGLUIH, EC 3.5.3.13
   2 H+ + H2O + N-Formimidoyl-L-glutamate → Ammonia + N-Formyl-L-glutamate  (cytosol)
   Genes: WP_093519065.1

16. N-Formyl-L-glutamate amidohydrolase, EC 3.5.1.68
   H2O + N-Formyl-L-glutamate → Formate + L-Glutamate + 2 H+  (cytosol)
   Genes: WP_093517036.1 or WP_093519071.1

Subsystem: Histidine metabolism